MapMan bin: Phytohormone action > strigolactone > perception and signal transduction > signal transducer (KUF1)
Species: Vaccinium macrocarpon
Database: MapMan bin assignment (PLAZA 5.0)
Identifier: 11.9.2.4
Parent bin: Phytohormone action > strigolactone > perception and signal transduction

Genes assigned to this bin (2):
- vmacro05084
- vmacro13588
